# MAPK signaling pathway - fly - Halichoeres trimaculatus (threespot wrasse)
KEGG pathway htc04013
Organism: Halichoeres trimaculatus (threespot wrasse) (Eukaryotes > Animals > Fishes > other Teleostei)
Projected from a reference pathway through KEGG orthologs, so not all of it need apply to this organism.
Only part of this genome's gene assignments is listed here.
Class: Environmental Information Processing > Signal transduction

The mitogen-activated protein kinase (MAPK) signaling cascades that are highly conserved from yeast to mammals use protein phosphorylation to convey signals intracellularly, and play a crucial role in mitosis, apoptosis, motility and metabolism. In fruit fly, three major classes of MAPK pathways have been distinguished with little or no redundancy, including extracellular signal-regulated kinase (ERK) / Rolled, c-Jun N-terminal kinase (JNK) / Bsk, and p38 kinase. Signals from growth factors or mitogens are dominantly transduced by the ERK pathway, whereas the JNK and p38 pathways are activated mostly by environmental stresses. The MAPK signaling cascades are typically linked to regulation of gene expression, because transcription factors are often the targets of regulatory phosphorylation events.

[Interactions and regulation (reference wiring, genes placed by orthology)]
- egfra/141807370 [EGFR] activates shc1.
- shc1 activates sos1/sos2.
- sos1/sos2 activates kras/141809809 [KRAS].
- kras/141809809 [KRAS] activates braf.
- braf phosphorylates map2k1.
- map2k1 phosphorylates mapk1/mapk3.
- mapk1/mapk3 inhibits cicb/cica, tle3b group (tle3b, tle2b, tle2a, tle3a, 141790153 [GRO], 141790205 [GRO]) and etv7/etv6 by phosphorylation.
- mapk1/mapk3 phosphorylates ets1.
- tle3b group represses expression of nr2e1.
- cicb/cica represses expression of nr2e1.
- 141790180 [RASA1] inhibits kras/141809809 [KRAS].
- ptpn11b/ptpn11a activates grb2b.
- grb2b activates sos1/sos2.
- spry2 inhibits grb2b.
- spry2 activates rasa3.
- rasa3 inhibits kras/141809809 [KRAS].
- cnksr2a/141793351 [CNKSR2] activates braf.
- cnksr2a/141793351 [CNKSR2] binds samd10a group (samd10a, samd12, 141798778 [SAMD10_12], 141801643 [SAMD10_12]).
- ipo7 activates mapk1/mapk3.
- xpo1a/141794895 [XPO1] inhibits etv7/etv6.
- siah1 binds tbl1xr1a/tbl1x/141804493 [TBL1].
- siah1 activates ube2d4 group (ube2d4, ube2d2, ube2d2l, 141784712 [UBE2D], 141794912 [UBE2D], 141806155 [UBE2D]).
- frk/141801993 [FRK] phosphorylates dok2.
- src/141796679 [SRC] phosphorylates dok2.
- tec phosphorylates dok2.
- rreb1a inhibits jun/june/141804876 [JUN].
- jun/june/141804876 [JUN] induces expression of bmp4 and dusp10.
- dusp10 inhibits mapk8b group (mapk8b, mapk9, mapk8a, mapk10) by dephosphorylation.
- mapk8b group phosphorylates jun/june/141804876 [JUN].
- mapk8b group inhibits etv7/etv6 by phosphorylation.
- etv7/etv6 represses expression of bmp4 and dusp10.
- ppm1bb/ppm1ba inhibits map3k9 and map3k7/141806368 [MAP3K7] by dephosphorylation.
- map3k7/141806368 [MAP3K7] phosphorylates map2k7 and map2k4b/map2k4a.
- map2k4b/map2k4a phosphorylates mapk8b group.
- map2k7 phosphorylates mapk8b group.
- map3k9 phosphorylates map2k7.
- strn4 group (strn4, strn3, strn, 141794954 [STRN1_3_4]) binds mapk8b group, map2k7 and jun/june/141804876 [JUN].
- cyld group (cyld, cyldl, cyld2, cyld3) activates traf6.
- traf6 binds map3k7/141806368 [MAP3K7].
- tab2 binds traf6 and map3k7/141806368 [MAP3K7].
- bmp4 activates bmpr1ba/bmpr1bb.
- bmpr1ba/bmpr1bb acts indirectly on mapk12a group (mapk12a, mapk13, mapk14a, mapk11, mapk12b, 141799070 [P38]).
- mapk12a group phosphorylates atf2 and mef2aa.
- mapk12a group indirectly induces expression of tbx2b/141791967 [TBX2].
- atf2 induces expression of duox.
- mef2aa induces expression of sod2.

[Genes]
- ets1 (141798154): C-ets-1 [K02678]
- sos1 (141804328): son of sevenless [K03099]
- sos2 (141806324): son of sevenless [K03099]
- traf6 (141787399): TNF receptor-associated factor 6 [K03175; EC 2.3.2.27]
- etv7 (141799409): ETS translocation variant 6/7 [K03211]
- etv6 (141810278): ETS translocation variant 6/7 [K03211]
- 141790180: Ras GTPase-activating protein 1 [K04352]
- egfra (141804103): epidermal growth factor receptor [K04361; EC 2.7.10.1]
- 141807370: epidermal growth factor receptor [K04361; EC 2.7.10.1]
- grb2b (141809805): growth factor receptor-bound protein 2 [K04364]
- braf (141810381): B-Raf proto-oncogene serine/threonine-protein kinase [K04365; EC 2.7.11.1]
- map2k1 (141796303): mitogen-activated protein kinase kinase 1 [K04368; EC 2.7.12.2]
- mapk1 (141790323): mitogen-activated protein kinase 1/3 [K04371; EC 2.7.11.24]
- mapk3 (141808973): mitogen-activated protein kinase 1/3 [K04371; EC 2.7.11.24]
- tab2 (141801892): TAK1-binding protein 2 [K04404]
- map3k9 (141806599): mitogen-activated protein kinase kinase kinase 9 [K04417; EC 2.7.11.25]
- 141801106: mitogen-activated protein kinase kinase kinase 5 [K04426; EC 2.7.11.25]
- map3k5 (141801580): mitogen-activated protein kinase kinase kinase 5 [K04426; EC 2.7.11.25]
- map3k7 (141801718): mitogen-activated protein kinase kinase kinase 7 [K04427; EC 2.7.11.25]
- 141806368: mitogen-activated protein kinase kinase kinase 7 [K04427; EC 2.7.11.25]
- map3k4 (141794974): mitogen-activated protein kinase kinase kinase 4 [K04428; EC 2.7.11.25]
- map2k4b (141784784): mitogen-activated protein kinase kinase 4 [K04430; EC 2.7.12.2]
- map2k4a (141809507): mitogen-activated protein kinase kinase 4 [K04430; EC 2.7.12.2]
- map2k7 (141799840): mitogen-activated protein kinase kinase 7 [K04431; EC 2.7.12.2]
- mapk8b (141784769): mitogen-activated protein kinase 8/9/10 (c-Jun N-terminal kinase) [K04440; EC 2.7.11.24]
- mapk9 (141793069): mitogen-activated protein kinase 8/9/10 (c-Jun N-terminal kinase) [K04440; EC 2.7.11.24]
- mapk8a (141794719): mitogen-activated protein kinase 8/9/10 (c-Jun N-terminal kinase) [K04440; EC 2.7.11.24]
- mapk10 (141805197): mitogen-activated protein kinase 8/9/10 (c-Jun N-terminal kinase) [K04440; EC 2.7.11.24]
- mapk12a (141796791): p38 MAP kinase [K04441; EC 2.7.11.24]
- mapk13 (141799066): p38 MAP kinase [K04441; EC 2.7.11.24]
- 141799070: p38 MAP kinase [K04441; EC 2.7.11.24]
- mapk14a (141799353): p38 MAP kinase [K04441; EC 2.7.11.24]
- mapk11 (141810353): p38 MAP kinase [K04441; EC 2.7.11.24]
- mapk12b (141810451): p38 MAP kinase [K04441; EC 2.7.11.24]
- jun (141788538): transcription factor AP-1 [K04448]
- 141804876: transcription factor AP-1 [K04448]
- june (141805947): transcription factor AP-1 [K04448]
- atf2 (141808511): cyclic AMP-dependent transcription factor ATF-2 [K04450]
- ppm1bb (141784925): protein phosphatase 1B [K04461; EC 3.1.3.16]
- ppm1ba (141794918): protein phosphatase 1B [K04461; EC 3.1.3.16]
- tle3b (141787496): groucho [K04497]
- tle2b (141788628): groucho [K04497]
- tle2a (141788736): groucho [K04497]
- 141790153: groucho [K04497]
- 141790205: groucho [K04497]
- tle3a (141796077): groucho [K04497]
- siah1 (141797025): E3 ubiquitin-protein ligase SIAH1 [K04506; EC 2.3.2.27]
- tbl1xr1a (141788591): transducin (beta)-like 1 [K04508]
- 141804493: transducin (beta)-like 1 [K04508]
- tbl1x (141808461): transducin (beta)-like 1 [K04508]
- sod2 (141802379): superoxide dismutase, Fe-Mn family [K04564; EC 1.15.1.1]
- bmp4 (141807047): bone morphogenetic protein 4 [K04662]
- 141796679: tyrosine-protein kinase Src [K05704; EC 2.7.10.2]
- src (141799483): tyrosine-protein kinase Src [K05704; EC 2.7.10.2]
- shc1 (141800377): SHC-transforming protein 1 [K06279]
- 141784712: ubiquitin-conjugating enzyme E2 D [K06689; EC 2.3.2.23]
- ube2d4 (141790495): ubiquitin-conjugating enzyme E2 D [K06689; EC 2.3.2.23]
- ube2d2 (141793322): ubiquitin-conjugating enzyme E2 D [K06689; EC 2.3.2.23]
- ube2d2l (141793655): ubiquitin-conjugating enzyme E2 D [K06689; EC 2.3.2.23]
- 141794912: ubiquitin-conjugating enzyme E2 D [K06689; EC 2.3.2.23]
- 141806155: ubiquitin-conjugating enzyme E2 D [K06689; EC 2.3.2.23]
- ptpn11b (141799734): tyrosine-protein phosphatase non-receptor type 11 [K07293; EC 3.1.3.48]
- ptpn11a (141805042): tyrosine-protein phosphatase non-receptor type 11 [K07293; EC 3.1.3.48]
- tec (141811339): tyrosine-protein kinase Tec [K07364; EC 2.7.10.2]
- kras (141796124): GTPase KRas [K07827]
- 141809809: GTPase KRas [K07827]
- nr2e1 (141801913): nuclear receptor subfamily 2 group E member 1 [K08545]
- cyld (141787583): ubiquitin carboxyl-terminal hydrolase CYLD [K08601; EC 3.4.19.12]
- cyldl (141789605): ubiquitin carboxyl-terminal hydrolase CYLD [K08601; EC 3.4.19.12]
- cyld2 (141789842): ubiquitin carboxyl-terminal hydrolase CYLD [K08601; EC 3.4.19.12]
- cyld3 (141811321): ubiquitin carboxyl-terminal hydrolase CYLD [K08601; EC 3.4.19.12]
- frk (141801901): fyn-related kinase [K08892; EC 2.7.10.2]
- 141801993: fyn-related kinase [K08892; EC 2.7.10.2]
- mef2aa (141796263): MADS-box transcription enhancer factor 2A [K09260]
- 141791967: T-box protein 2 [K10176]
- tbx2b (141798432): T-box protein 2 [K10176]
- rasa3 (141787883): Ras GTPase-activating protein 3 [K12380]
- duox (141796105): dual oxidase [K13411; EC 1.6.3.1, 1.11.1.-]
- bmpr1ba (141790960): bone morphogenetic protein receptor type-1B [K13578; EC 2.7.11.30]
- bmpr1bb (141805704): bone morphogenetic protein receptor type-1B [K13578; EC 2.7.11.30]
- 141794895: exportin-1 [K14290]
- xpo1a (141805742): exportin-1 [K14290]
- spry2 (141785720): protein sprouty homolog 2 [K17383]
- 141793351: connector enhancer of kinase suppressor of ras 2 isoform X1 [K17536]
- cnksr2a (141807444): connector enhancer of kinase suppressor of ras 2 isoform X1 [K17536]
- 141794954: striatin 1/3/4 [K17608]
- strn4 (141797767): striatin 1/3/4 [K17608]
- strn3 (141806410): striatin 1/3/4 [K17608]
- strn (141809207): striatin 1/3/4 [K17608]
- ksr2 (141790941): kinase suppressor of Ras 2 [K18529; EC 2.7.11.1]
- rreb1a (141807249): ras-responsive element-binding protein 1 [K20210]
- dusp10 (141802147): dual specificity protein phosphatase 10 [K20216; EC 3.1.3.16, 3.1.3.48]
- ipo7 (141787978): importin-7 [K20223]
- cicb (141800661): capicua transcriptional repressor [K20225]
- cica (141803056): capicua transcriptional repressor [K20225]
- dok2 (141790573): docking protein 2 [K20234]
- 141798778: sterile alpha motif domain-containing protein 10/12 [K28209]
- samd10a (141799510): sterile alpha motif domain-containing protein 10/12 [K28209]
- 141801643: sterile alpha motif domain-containing protein 10/12 [K28209]
- samd12 (141803438): sterile alpha motif domain-containing protein 10/12 [K28209]
